N(7)-methylguanine-tRNA biosynthesis in Eikenella halliae

Class: tRNA modification. Proteins placed by automatic annotation (unreviewed entries).

Member: tRNA (guanine(46)-N(7))-methyltransferase (EC 2.1.1.33). Genes: trmB (A7Q00_07355, A0A1B6VY03)
  guanosine(46) in tRNA + S-adenosyl-L-methionine = N(7)-methylguanosine(46) in tRNA + S-adenosyl-L-homocysteine [RHEA:42708]
